A KEGG organism pathway
Organism: Staphylococcus delphini (Prokaryotes > Bacteria > Bacilli > Staphylococcus)
The steps and any description are KEGG's general ones. This genome's genes are matched to them by orthology.

Reaction sequence 1 (genes listed for only part of it)
1. Acetyl-CoA + Oxaloacetate <=> Citrate. Citrate + CoA <=> Acetyl-CoA + H2O + Oxaloacetate (R00351, EC 2.3.3.1, 2.3.3.5). Catalysed by citrate synthase: gltA (NCTC12225_01316).
2. Citrate <=> cis-Aconitate. Citrate <=> cis-Aconitate + H2O (R01325, EC 4.2.1.3). Catalysed by aconitate hydratase: acnA (NCTC12225_01631).
3. cis-Aconitate <=> Isocitrate. Isocitrate <=> cis-Aconitate + H2O (R01900, EC 4.2.1.3). Catalysed by aconitate hydratase: acnA.
4. Isocitrate => Glyoxylate. Reaction R00479. No gene is listed for this step.
5. Acetyl-CoA + Glyoxylate => (S)-Malate. Reaction R00472 or R00473 then R10612. No gene is listed for this step.
6. (S)-Malate <=> Oxaloacetate. (S)-Malate + NAD+ <=> Oxaloacetate + NADH + H+ (R00342, EC 1.1.1.37). Catalysed by malate dehydrogenase: mdh (NCTC12225_02273).

Further reactions
- Acetyl-CoA => Acetoacetyl-CoA. 2 Acetyl-CoA <=> CoA + Acetoacetyl-CoA (R00238, EC 2.3.1.9). Catalysed by acetyl-CoA C-acetyltransferase: vraB (NCTC12225_02413), NCTC12225_00111.
- 2-Phosphoglycolate => Glycolate. 2-Phosphoglycolate + H2O <=> Glycolate + Orthophosphate (R01334, EC 3.1.3.18). Catalysed by phosphoglycolate phosphatase: ppaX (NCTC12225_02432).
- Glycolate + Oxygen <=> Glyoxylate + Hydrogen peroxide (R00475, EC 1.1.3.15). Catalysed by glycolate dehydrogenase FAD-linked subunit: NCTC12225_00418; glycolate dehydrogenase iron-sulfur subunit: lutA (NCTC12225_00419).
- Hydrogen peroxide => Oxygen. 2 Hydrogen peroxide <=> Oxygen + 2 H2O (R00009, EC 1.11.1.6). Catalysed by catalase: katB (NCTC12225_02668), katA (NCTC12225_00167).
- Glycine => L-Serine. 5,10-Methylenetetrahydrofolate + Glycine + H2O <=> Tetrahydrofolate + L-Serine (R00945, EC 2.1.2.1). Catalysed by glycine hydroxymethyltransferase: glyA (NCTC12225_00782).
- Hydroxypyruvate => D-Glycerate. D-Glycerate + NAD+ <=> Hydroxypyruvate + NADH + H+ (R01388, EC 1.1.1.26). Catalysed by glyoxylate reductase: ghrB_2 (NCTC12225_02134).
- Glycine => Ammonia. Glycine + Tetrahydrofolate + NAD+ <=> 5,10-Methylenetetrahydrofolate + Ammonia + CO2 + NADH + H+ (R01221, EC 1.4.1.27). Catalysed by glycine cleavage system P protein (glycine dehydrogenase) subunit 1: gcvPA (NCTC12225_01477); glycine cleavage system P protein (glycine dehydrogenase) subunit 2: gcvPB (NCTC12225_01478); dihydrolipoyl dehydrogenase: pdhD_1 (NCTC12225_01497), pdhD_2 (NCTC12225_01935); glycine cleavage system T protein (aminomethyltransferase): gcvT (NCTC12225_01476); glycine cleavage system H protein: gcvH (NCTC12225_02164).
- Formate <=> CO2. Formate + NAD+ <=> H+ + CO2 + NADH (R00519, EC 1.17.1.9). Catalysed by formate dehydrogenase major subunit: fdhA (NCTC12225_00587).
- Glycolaldehyde <=> Glycolate. Glycolaldehyde + NAD+ + H2O <=> Glycolate + NADH + H+ (R01333, EC 1.2.1.21). Catalysed by lactaldehyde dehydrogenase / glycolaldehyde dehydrogenase: aldA (NCTC12225_00397).
- Glycolate => Glyoxylate. Glycolate + Acceptor <=> Glyoxylate + Reduced acceptor (R00476, EC 1.1.99.14). Catalysed by glycolate dehydrogenase FAD-linked subunit: NCTC12225_00418; glycolate dehydrogenase iron-sulfur subunit: lutA.
- Glycolate <=> Glyoxylate. Glycolate + NAD+ <=> Glyoxylate + NADH + H+ (R00717, EC 1.1.1.26). Catalysed by glyoxylate reductase: ghrB_2.
- L-Glutamate => L-Glutamine. ATP + L-Glutamate + Ammonia <=> ADP + Orthophosphate + L-Glutamine (R00253, EC 6.3.1.2). Catalysed by glutamine synthetase: glnA (NCTC12225_01685).
- D-Glycerate => 2-Phospho-D-glycerate. D-Glycerate + ATP <=> 2-Phospho-D-glycerate + ADP (R08572, EC 2.7.1.165). Catalysed by glycerate 2-kinase: glxK_2 (NCTC12225_02225), glxK_1 (NCTC12225_00430).
- Acetate => Acetyl-CoA. ATP + Acetate + CoA <=> AMP + Diphosphate + Acetyl-CoA (R00235, EC 6.2.1.1). Catalysed by acetyl-CoA synthetase: acsA (NCTC12225_01266).
- N-Formylderivatives => Formate. Formamide + H2O <=> Formate + Ammonia (R00524, EC 3.5.1.49). Catalysed by formamidase: fmdA (NCTC12225_02113).

Name of this pathway: Glyoxylate and dicarboxylate metabolism - Staphylococcus delphini
KEGG pathway sdp00630
Class: Metabolism > Carbohydrate metabolism

Modules complete in this genome
- Glycine cleavage system (M00621)
